MapMan bin: DNA damage response > DNA damage sensing and signalling > DNA damage checkpoint activation > ATR-ATRIP DNA damage sensor complex
Species: Zea mays
Database: MapMan bin assignment (PLAZA 5.0)
Identifier: 14.1.3.1
Parent bin: DNA damage response > DNA damage sensing and signalling > DNA damage checkpoint activation
Child terms with annotated genes: DNA damage response > DNA damage sensing and signalling > DNA damage checkpoint activation > ATR-ATRIP DNA damage sensor complex > kinase component ATR (1); DNA damage response > DNA damage sensing and signalling > DNA damage checkpoint activation > ATR-ATRIP DNA damage sensor complex > kinase co-activator component ATRIP (1)

DNA damage response > DNA damage sensing and signalling > DNA damage checkpoint activation > ATR-ATRIP DNA damage sensor complex > kinase component ATR (1):
LOC103626462

DNA damage response > DNA damage sensing and signalling > DNA damage checkpoint activation > ATR-ATRIP DNA damage sensor complex > kinase co-activator component ATRIP (1):
LOC103654951
